Organism: Pseudomonas kuykendallii. Proteins placed by automatic annotation (unreviewed entries).

Sub-pathway: L-serine from 3-phospho-D-glycerate
Step 1 of 3: phosphoglycerate dehydrogenase (EC 1.1.1.95); 2-oxoglutarate reductase (EC 1.1.1.399). Genes: SAMN05216287_0469 (A0A1H2RX14)
  (2R)-3-phosphoglycerate + NAD(+) = 3-phosphooxypyruvate + NADH + H(+) [RHEA:12641]
  (R)-2-hydroxyglutarate + NAD(+) = 2-oxoglutarate + NADH + H(+) [RHEA:49612]
Step 2 of 3: phosphoserine transaminase (EC 2.6.1.52). Genes: serC (SAMN05216287_4336, A0A1H3GEW5)
  O-phospho-L-serine + 2-oxoglutarate = 3-phosphooxypyruvate + L-glutamate [RHEA:14329]
  4-(phosphooxy)-L-threonine + 2-oxoglutarate = (R)-3-hydroxy-2-oxo-4-phosphooxybutanoate + L-glutamate [RHEA:16573]
Step 3 of 3: phosphoserine phosphatase (EC 3.1.3.3). Genes: SAMN05216287_1409 (A0A1H2W1I3)
  O-phospho-L-serine + H2O = L-serine + phosphate [RHEA:21208]
  O-phospho-D-serine + H2O = D-serine + phosphate [RHEA:24873]

Pathway: L-serine biosynthesis (amino-acid biosynthesis) in Pseudomonas kuykendallii.
